A KEGG organism pathway
Organism: Orcinus orca (killer whale) (Eukaryotes > Animals > Mammals > Artiodactyla)
Genes are placed on KEGG's reference pathway by orthology. The organism may not use every step.

Interactions and regulation (reference wiring, genes placed by orthology):
* Key: -> activation, -| inhibition, => induced expression, =| repressed expression, --- binding, -+- dissociation, ..> indirect effect, -/- lost interaction, ... state change.
* CASP3 -> XKR8 group (XKR8, XKR9, XKR7, XKR4, 101288658 [XKR4_6_7])
* CASP3 -| ATP8A1 group (ATP8A1, ATP8A2, ATP11C, ATP11A, ATP11B)
* XKR8 group --- BSG
* XKR8 group ... Phosphatidylserine
* Phosphatidylserine --- MFGE8; GAS6; PROS1; ADGRB1; TIMD4/HAVCR1/HAVCR2; AGER; STAB1/STAB2
* MFGE8 --- ITGAV
* ITGAV --- ITGB3/ITGB5
* ITGB3/ITGB5 --- PTK2
* PTK2 phosphorylates BCAR1
* BCAR1 --- CRKL/CRK
* CRKL/CRK -> DOCK1 (binding/association)
* DOCK1 -> RAC1
* RAC1 -> ABCA1
* GAS6 --- MERTK; AXL; TYRO3
* MERTK -> MAPK1/MAPK3 (indirect effect)
* MAPK1/MAPK3 => PTGS2; ATP2A2/ATP2A1/ATP2A3 (indirect effect)
* PTGS2 -> Prostaglandin E2 (indirect effect)
* Prostaglandin E2 -> PTGER2/PTGER4
* PTGER2/PTGER4 -> CREB1 (indirect effect)
* CREB1 => TGFB1
* ATP2A2/ATP2A1/ATP2A3 -| CAMK2D group (CAMK2D, CAMK2A, CAMK2G, CAMK2B) (indirect effect)
* CAMK2D group phosphorylates MAPK13 group (MAPK13, MAPK14, 101287579 [P38], 101287833 [P38])
* MAPK13 group phosphorylates MAPKAPK2
* MAPKAPK2 ... ALOX5 (phosphorylation)
* AXL --- ELMO1
* ELMO1 --- DOCK1
* TYRO3 --- ELMO1
* PROS1 --- MERTK; TYRO3
* ADGRB1 --- ELMO1
* TIMD4/HAVCR1/HAVCR2 -> RAC1
* AGER --- RAC1
* STAB1/STAB2 --- GULP1
* GULP1 -> RAC1
* ATP8A1 group --- CDC50B/CDC50A/101284250 [TMEM30]
* ATP8A1 group ... Phosphatidylserine
* ATP --- P2RY2/P2RY6/P2RY12
* UTP --- P2RY2/P2RY6/P2RY12
* Sphingosine 1-phosphate --- S1PR1
* S1PR1 -> NFATC2 group (NFATC2, NFATC1, NFATC3, NFATC4)
* NFATC2 group => HIF1A/ARNT
* HIF1A/ARNT => EPO
* EPO --- EPOR
* CX3CL1 --- CX3CR1
* CX3CR1 => MERTK (indirect effect)
* THBS1 --- CD36
* CD36 -> MAP2K1/MAP2K2 (indirect effect)
* MAP2K1/MAP2K2 phosphorylates MAPK1/MAPK3
* ANO6 group (ANO6, ANO3, ANO4, ANO5, ANO9) ... Phosphatidylserine
* CALR --- LRP1
* LRP1 --- GULP1
* CD47 --- SIRPA/SIRPB1
* SIRPA/SIRPB1 -> PTPN6; PTPN11; SIGLEC10; PECAM1
* SIGLEC10 -> PTPN6; PTPN11
* PECAM1 -> PTPN6
* CD24 group (CD24, 117197913 [CD24], 117202194 [CD24], 117203075 [CD24]) --- SIGLEC10
* PECAM1 --- PECAM1
* ADAM17/ADAM10/ADAM9 -| MERTK
* MEGF10/MEGF11 --- GULP1
* SCARF1 --- GULP1
* RAB5A group (RAB5A, RAB5B, RAB5C, 101275059 [RAB5A]) --- TGFBRAP1 group (TGFBRAP1, VPS8, VPS11, VPS16, VPS18, VPS33A)
* MAPK1/MAPK3 -> CEBPB
* CEBPB => 101272154 [NR1C3]
* 101272154 [NR1C3] --- RXRA
* 101272154 [NR1C3] => MERTK; GAS6; MFGE8; CD36
* S-Adenosyl-L-methionine -> DNMT3A
* DNMT3A -| DUSP2 group (DUSP2, DUSP5, DUSP8, DUSP7, DUSP16, DUSP4) (indirect effect)
* DUSP2 group -| MAPK1/MAPK3
* NAD+ -> SIRT1
* SIRT1 -> PBX1
* PBX1 => IL10
* SLC66A1 ... L-Arginine
* VPS11 group (VPS11, VPS16, VPS18, VPS33A, VPS39, VPS41) --- RAB7A/RAB7B
* LIPA -> NR1H3/NR1H2; PPARD/101272154 [NR1C3]
* NR1H3/NR1H2 => ALOX15; ABCA1; TGFB1
* PLA2G15 -> PPARD/101272154 [NR1C3]

Genes:
* 101274086: cytochrome b-c1 complex subunit Rieske, mitochondrial [K00411; EC 7.1.1.8]
* ALOX15 (101281563): LOW QUALITY PROTEIN: polyunsaturated fatty acid lipoxygenase ALOX15 [K00460; EC 1.13.11.33]
* ALOX5 (101283796): polyunsaturated fatty acid 5-lipoxygenase isoform X1 [K00461; EC 1.13.11.34]
* LIPA (101271382): lysosomal acid lipase/cholesteryl ester hydrolase [K01052; EC 3.1.1.13]
* CASP1 (101289850): caspase-1 [K01370; EC 3.4.22.36]
* ARG2 (101282514): arginase-2, mitochondrial isoform X1 [K01476; EC 3.5.3.1]
* ARG1 (101287343): arginase-1 [K01476; EC 3.5.3.1]
* ODC1 (101270298): ornithine decarboxylase [K01581; EC 4.1.1.17]
* 101272622: ornithine decarboxylase-like isoform X1 [K01581; EC 4.1.1.17]
* CASP3 (101289847): caspase-3 isoform X2 [K02187; EC 3.4.22.56]
* PANX1 (101274897): pannexin-1 [K03443]
* PROS1 (101269959): vitamin K-dependent protein S [K03908]
* CX3CR1 (101286558): CX3C chemokine receptor 1 [K04192]
* PTGER2 (101282504): prostaglandin E2 receptor EP2 subtype [K04259]
* PTGER4 (101288108): prostaglandin E2 receptor EP4 subtype [K04261]
* P2RY2 (101272289): P2Y purinoceptor 2 [K04269]
* P2RY6 (101272542): P2Y purinoceptor 6 [K04272]
* S1PR1 (101286404): sphingosine 1-phosphate receptor 1 [K04288]
* P2RY12 (101283256): P2Y purinoceptor 12 [K04298]
* MAP2K1 (101286388): dual specificity mitogen-activated protein kinase kinase 1 [K04368; EC 2.7.12.2]
* MAP2K2 (101287162): dual specificity mitogen-activated protein kinase kinase 2 isoform X1 [K04369; EC 2.7.12.2]
* MAPK1 (101273287): mitogen-activated protein kinase 1 isoform X1 [K04371; EC 2.7.11.24]
* MAPK3 (101289394): mitogen-activated protein kinase 3 [K04371; EC 2.7.11.24]
* RAC1 (101274018): ras-related C3 botulinum toxin substrate 1 isoform X3 [K04392]
* CASP7 (101287199): caspase-7 [K04397; EC 3.4.22.60]
* CRKL (101270546): crk-like protein [K04438]
* CRK (101284062): adapter molecule crk isoform X1 [K04438]
* MAPK13 (101269212): mitogen-activated protein kinase 13 isoform X7 [K04441; EC 2.7.11.24]
* MAPK14 (101269458): mitogen-activated protein kinase 14 isoform X1 [K04441; EC 2.7.11.24]
* 101287579: mitogen-activated protein kinase 12 isoform X6 [K04441; EC 2.7.11.24]
* 101287833: mitogen-activated protein kinase 11 isoform X5 [K04441; EC 2.7.11.24]
* MAPKAPK2 (101272142): MAP kinase-activated protein kinase 2 [K04443; EC 2.7.11.1]
* NFATC1 (101283533): nuclear factor of activated T-cells, cytoplasmic 1 isoform X2 [K04446]
* DUSP2 (101269819): dual specificity protein phosphatase 2 [K04459; EC 3.1.3.16, 3.1.3.48]
* DUSP5 (101272160): dual specificity protein phosphatase 5 [K04459; EC 3.1.3.16, 3.1.3.48]
* DUSP8 (101280333): dual specificity protein phosphatase 8 [K04459; EC 3.1.3.16, 3.1.3.48]
* DUSP7 (101288049): dual specificity protein phosphatase 7 [K04459; EC 3.1.3.16, 3.1.3.48]
* DUSP16 (101288180): dual specificity protein phosphatase 16 [K04459; EC 3.1.3.16, 3.1.3.48]
* DUSP4 (101290153): dual specificity protein phosphatase 4 [K04459; EC 3.1.3.16, 3.1.3.48]
* PPARD (101273523): peroxisome proliferator-activated receptor delta isoform X1 [K04504]
* CAMK2D (101269181): calcium/calmodulin-dependent protein kinase type II subunit delta isoform X16 [K04515; EC 2.7.11.17]
* CAMK2A (101271879): calcium/calmodulin-dependent protein kinase type II subunit alpha isoform X1 [K04515; EC 2.7.11.17]
* CAMK2G (101281498): calcium/calmodulin-dependent protein kinase type II subunit gamma isoform X8 [K04515; EC 2.7.11.17]
* CAMK2B (101287513): calcium/calmodulin-dependent protein kinase type II subunit beta isoform X5 [K04515; EC 2.7.11.17]
* LRP1 (101273549): prolow-density lipoprotein receptor-related protein 1 isoform X2 [K04550]
* ADGRB1 (101274491): adhesion G protein-coupled receptor B1 isoform X1 [K04596]
* SPHK1 (101286291): sphingosine kinase 1 isoform X2 [K04718; EC 2.7.1.91]
* SPHK2 (101289072): sphingosine kinase 2 isoform X1 [K04718; EC 2.7.1.91]
* EPOR (101286556): erythropoietin receptor [K05079]
* AXL (101287640): tyrosine-protein kinase receptor UFO isoform X1 [K05115; EC 2.7.10.1]
* TYRO3 (101272360): tyrosine-protein kinase receptor TYRO3 isoform X1 [K05116; EC 2.7.10.1]
* MERTK (101269241): tyrosine-protein kinase Mer [K05117; EC 2.7.10.1]
* EPO (101276756): erythropoietin [K05437]
* IL10 (101271889): interleukin-10 [K05443]
* GAS6 (101275180): growth arrest-specific protein 6 isoform X1 [K05464]
* CX3CL1 (101280273): fractalkine isoform X1 [K05508]
* ABCA1 (101273707): phospholipid-transporting ATPase ABCA1 isoform X1 [K05641]
* PTPN6 (101289268): tyrosine-protein phosphatase non-receptor type 6 isoform X2 [K05697; EC 3.1.3.48]
* PTK2 (101275490): focal adhesion kinase 1 isoform X1 [K05725; EC 2.7.10.2]
* BCAR1 (101286283): breast cancer anti-estrogen resistance protein 1 isoform X1 [K05726]
* ATP2A2 (101283250): sarcoplasmic/endoplasmic reticulum calcium ATPase 2 isoform X1 [K05853; EC 7.2.2.10]
* ATP2A1 (101283653): sarcoplasmic/endoplasmic reticulum calcium ATPase 1 [K05853; EC 7.2.2.10]
* ATP2A3 (101284310): sarcoplasmic/endoplasmic reticulum calcium ATPase 3 isoform X1 [K05853; EC 7.2.2.10]
* CREB1 (101287685): cyclic AMP-responsive element-binding protein 1 isoform X2 [K05870]
* ADAM17 (101272366): disintegrin and metalloproteinase domain-containing protein 17 isoform X1 [K06059; EC 3.4.24.86]
* PLA2G15 (101285949): phospholipase A2 group XV isoform X6 [K06129; EC 3.1.1.5]
* CD36 (101272221): platelet glycoprotein 4 isoform X3 [K06259]
* CD47 (101278722): leukocyte surface antigen CD47 isoform X4 [K06266]
* CD24 (101270918): signal transducer CD24 [K06469]
* 117197913: signal transducer CD24-like [K06469]
* 117202194: signal transducer CD24-like [K06469]
* 117203075: signal transducer CD24-like [K06469]
* PECAM1 (101287915): platelet endothelial cell adhesion molecule isoform X3 [K06471]
* ITGAV (101286638): integrin alpha-V isoform X1 [K06487]
* ITGB3 (101275188): integrin beta-3 [K06493]
* BSG (101274908): basigin [K06535]
* SIRPA (101284835): tyrosine-protein phosphatase non-receptor type substrate 1 [K06551]
* SIRPB1 (101285095): signal-regulatory protein beta-1 isoform X1 [K06551]
* ITGB5 (101280596): integrin beta-5 isoform X2 [K06588]
* ADAM10 (101275940): disintegrin and metalloproteinase domain-containing protein 10 isoform X1 [K06704; EC 3.4.24.81]
* SIGLEC10 (101273519): sialic acid binding Ig-like lectin 10 [K06749]
* ADAM9 (101281555): disintegrin and metalloproteinase domain-containing protein 9 isoform X1 [K06834; EC 3.4.24.-]
* PTPN11 (101288182): tyrosine-protein phosphatase non-receptor type 11 isoform X5 [K07293; EC 3.1.3.48]
* SLC2A1 (101272071): solute carrier family 2, facilitated glucose transporter member 1 isoform X2 [K07299]
* RAB14 (101278887): ras-related protein Rab-14 isoform X2 [K07881]
* RAB5A (101273864): ras-related protein Rab-5A isoform X1 [K07887]
* 101275059: ras-related protein Rab-5A-like [K07887]
* RAB5B (101289329): ras-related protein Rab-5B isoform X1 [K07888]
* RAB5C (101279258): ras-related protein Rab-5C [K07889]
* RAB7A (101282879): ras-related protein Rab-7a [K07897; EC 3.6.5.2]
* RAB7B (101274961): ras-related protein Rab-7b isoform X2 [K07898]
* RAB17 (101272894): ras-related protein Rab-17 [K07909]
* CALR (101279584): calreticulin [K08057]
* 101280867: MFS transporter, MCT family, solute carrier family 16 (monocarboxylic acid transporters), member 1 [K08179]
* SLC16A1 (101290002): MFS transporter, MCT family, solute carrier family 16 (monocarboxylic acid transporters), member 1 [K08179]
* HIF1A (101271390): hypoxia-inducible factor 1-alpha isoform X1 [K08268]
* GPR132 (101276635): probable G-protein coupled receptor 132 [K08426]
* RXRA (101270600): retinoic acid receptor RXR-alpha isoform X4 [K08524]
* 101272154: peroxisome proliferator-activated receptor gamma isoform X2 [K08530]
* NR1H2 (101287538): oxysterols receptor LXR-beta isoform X1 [K08535]
* NR1H3 (101270749): oxysterols receptor LXR-alpha isoform X1 [K08536]
* CPT1A (101271948): carnitine O-palmitoyltransferase 1, liver isoform [K08765; EC 2.3.1.21]
* ARNT (101270436): aryl hydrocarbon receptor nuclear translocator isoform X1 [K09097]
* PBX1 (101288266): pre-B-cell leukemia transcription factor 1 isoform X2 [K09355]
* CEBPB (101287847): CCAAT/enhancer-binding protein beta [K10048]
* CH25H (101271130): cholesterol 25-hydroxylase [K10223; EC 1.14.99.38]
* SIRT1 (101279007): NAD-dependent protein deacetylase sirtuin-1 isoform X2 [K11411; EC 2.3.1.286]
* PTGS2 (101270299): prostaglandin G/H synthase 2 [K11987; EC 1.14.99.1]
* ELMO1 (101288983): engulfment and cell motility protein 1 isoform X3 [K12366]
* SGK1 (101281043): serine/threonine-protein kinase Sgk1 isoform X1 [K13302; EC 2.7.11.1]
* TGFB1 (101286197): transforming growth factor beta-1 proprotein isoform X2 [K13375]
* DOCK1 (101282288): dedicator of cytokinesis protein 1 isoform X1 [K13708]
* ATP8A1 (101269947): phospholipid-transporting ATPase IA isoform X1 [K14802; EC 7.6.2.1]
* ATP8A2 (101282182): phospholipid-transporting ATPase IB isoform X1 [K14802; EC 7.6.2.1]
* PLA2G6 (101277123): 85/88 kDa calcium-independent phospholipase A2 isoform X3 [K16343; EC 3.1.1.4]
* THBS1 (101283920): thrombospondin-1 [K16857]
* MFGE8 (101285725): lactadherin [K17253]
* NFATC2 (101289855): nuclear factor of activated T-cells, cytoplasmic 2 isoform X1 [K17332]
* NFATC3 (101285271): nuclear factor of activated T-cells, cytoplasmic 3 isoform X1 [K17333]
* NFATC4 (101289117): nuclear factor of activated T-cells, cytoplasmic 4 isoform X1 [K17334]
* DNMT3A (101285073): DNA (cytosine-5)-methyltransferase 3A isoform X1 [K17398; EC 2.1.1.37]
* STAB2 (101269219): stabilin-2 [K19013]
* STAB1 (101271592): stabilin-1 isoform X4 [K19020]
* ANO5 (101280875): anoctamin-5 [K19480]
* ANO3 (101279354): anoctamin-3 [K19498]
* ANO4 (101275338): anoctamin-4 [K19499]
* ANO6 (101281839): anoctamin-6 [K19500]
* ANO9 (101278922): anoctamin-9 [K19503]
* CPT1B (101269413): carnitine O-palmitoyltransferase 1, muscle isoform isoform X2 [K19523; EC 2.3.1.21]
* CPT1C (101271337): carnitine O-palmitoyltransferase 1, brain isoform isoform X1 [K19524; EC 2.3.1.21]
* AGER (101275831): advanced glycosylation end product-specific receptor isoform X2 [K19722]
* TGFBRAP1 (101275867): transforming growth factor-beta receptor-associated protein 1 isoform X1 [K20177]
* VPS8 (101277122): vacuolar protein sorting-associated protein 8 homolog isoform X2 [K20178]
* VPS11 (101272947): vacuolar protein sorting-associated protein 11 homolog isoform X2 [K20179]
* VPS16 (101270507): vacuolar protein sorting-associated protein 16 homolog isoform X2 [K20180]
* VPS18 (101276187): vacuolar protein sorting-associated protein 18 homolog isoform X1 [K20181]
* VPS33A (101276452): vacuolar protein sorting-associated protein 33A isoform X1 [K20182]
* VPS39 (101269558): vam6\/Vps39-like protein isoform X1 [K20183]
* VPS41 (101275395): vacuolar protein sorting-associated protein 41 homolog isoform X4 [K20184]
* HAVCR1 (101269585): hepatitis A virus cellular receptor 1 [K20413]
* HAVCR2 (101283691): hepatitis A virus cellular receptor 2 isoform X2 [K20414]
* GULP1 (101288077): PTB domain-containing engulfment adapter protein 1 isoform X2 [K23285]
* SLC66A1 (101283590): solute carrier family 66 (lysosomal lysine-arginine transporter), member 1 [K23678]
* MEGF10 (101281185): multiple epidermal growth factor-like domains protein 10 isoform X1 [K24068]
* MEGF11 (101285616): multiple epidermal growth factor-like domains protein 11 isoform X5 [K24068]
* SCARF1 (101282209): scavenger receptor class F member 1 [K24318]
* 101288658: XK-related protein 4/6/7 [K26811]
* XKR7 (101290387): XK-related protein 4/6/7 [K26811]
* XKR4 (125961752): XK-related protein 4/6/7 [K26811]
* XKR8 (101283724): XK-related protein 8 [K26813]
* XKR9 (101272886): XK-related protein 9 [K26814]
* ATP11C (101270234): phospholipid-transporting ATPase IG isoform X1 [K26934; EC 7.6.2.1]
* ATP11A (101275445): phospholipid-transporting ATPase IH isoform X1 [K26934; EC 7.6.2.1]
* ATP11B (101287830): phospholipid-transporting ATPase IF isoform X4 [K26934; EC 7.6.2.1]
* CDC50B (101270905): cell cycle control protein 50 [K26935]
* 101284250: cell cycle control protein 50 [K26935]
* CDC50A (101287218): cell cycle control protein 50 [K26935]
* TIMD4 (101283941): T-cell immunoglobulin and mucin domain-containing protein 4 [K26936]

This pathway is Efferocytosis - Orcinus orca (killer whale).
KEGG pathway oor04148
Class: Cellular Processes > Transport and catabolism
